EMBL GEMs Lentzea albidocapillata NRRL B 24057: Pentose phosphate pathway
Organism: Lentzea albidocapillata NRRL B 24057
10 reactions and 13 genes.
The model file names no subsystems; reactions are grouped by the subsystem or pathway that their identifiers have in BiGG, VMH, KEGG or MetaCyc, so a group may be only a fragment of its pathway.

- D-Glucose 6-phosphate + NADP+ ⇌ 6-phospho-D-glucono-1,5-lactone + H+ + NADPH in the cytosol. Glucose 6-phosphate dehydrogenase (EC 1.1.1.49), encoded by WP_030478123.1.
- 6-phospho-D-glucono-1,5-lactone + H2O → 6-Phospho-D-gluconate + H+ in the cytosol. 6-phosphogluconolactonase (EC 3.1.1.31), encoded by WP_030478121.1 or WP_030479989.1.
- 6-Phospho-D-gluconate → 2-Dehydro-3-deoxy-D-gluconate 6-phosphate + H2O in the cytosol. 6-phosphogluconate dehydratase (EC 4.2.1.12), encoded by WP_084401725.1.
- 2-Dehydro-3-deoxy-D-gluconate 6-phosphate → Glyceraldehyde 3-phosphate + Pyruvate in the cytosol. 2-dehydro-3-deoxy-phosphogluconate aldolase (EC 4.1.2.55), encoded by WP_030474673.1.
- Glyceraldehyde 3-phosphate + Sedoheptulose 7-phosphate ⇌ D-Erythrose 4-phosphate + D-Fructose 6-phosphate in the cytosol. Transaldolase (EC 2.2.1.2), encoded by WP_030478125.1.
- D-Erythrose 4-phosphate + D-Xylulose 5-phosphate ⇌ D-Fructose 6-phosphate + Glyceraldehyde 3-phosphate in the cytosol. Transketolase (EC 2.2.1.1), encoded by WP_030478126.1 or (WP_030477034.1 and WP_030477035.1).
- Alpha-D-Ribose 5-phosphate + D-Xylulose 5-phosphate ⇌ Glyceraldehyde 3-phosphate + Sedoheptulose 7-phosphate in the cytosol. Transketolase (EC 2.2.1.1), encoded by WP_030478126.1 or (WP_030477034.1 and WP_030477035.1).
- 6-Phospho-D-gluconate + NADP+ → CO2 + NADPH + D-Ribulose 5-phosphate in the cytosol. Phosphogluconate dehydrogenase (EC 1.1.1.44), encoded by WP_030476994.1 or WP_084401556.1.
- D-Ribulose 5-phosphate ⇌ D-Xylulose 5-phosphate in the cytosol. Ribulose 5-phosphate 3-epimerase (EC 5.1.3.1), encoded by WP_036016806.1.
- Alpha-D-Ribose 5-phosphate ⇌ D-Ribulose 5-phosphate in the cytosol. Ribose-5-phosphate isomerase (EC 5.3.1.6), encoded by WP_030479349.1.